lipid metabolism > FA synthesis and FA elongation > enoyl ACP reductase
Chlamydomonas reinhardtii, MapMan bin assignment (MapMan 3, JGI v5.5)

Identifier: 11.1.6
Parent bin: lipid metabolism > FA synthesis and FA elongation

Genes assigned to this bin (1):
- CHLRE_06g294950v5 (uncharacterized protein)
